Pectin degradation in Duganella phyllosphaerae

Class: Glycan metabolism. Proteins placed by automatic annotation (unreviewed entries).

Sub-pathway: 2-dehydro-3-deoxy-D-gluconate from pectin
Step 1 of 5: pectinesterase (EC 3.1.1.11). Genes: pemB (DUPY_23420, A0A1E7WNF9)
  [(1->4)-alpha-D-galacturonosyl methyl ester](n) + n H2O = [(1->4)-alpha-D-galacturonosyl](n) + n methanol + n H(+) [RHEA:22380]
